Cell cycle organisation > mitosis and meiosis > chromatin condensation
Micromonas commoda, MapMan bin assignment (PLAZA 5.0)

Identifier: 13.3.1
Parent bin: Cell cycle organisation > mitosis and meiosis
Child terms with annotated genes: Cell cycle organisation > mitosis and meiosis > chromatin condensation > condensin I/II complex (2); Cell cycle organisation > mitosis and meiosis > chromatin condensation > condensin I complex (3)

Cell cycle organisation > mitosis and meiosis > chromatin condensation > condensin I/II complex (2):
MCO13G593 MCO09G434

Cell cycle organisation > mitosis and meiosis > chromatin condensation > condensin I complex (3):
MCO05G584, MCO04G245, MCO13G329
